# Pyruvate metabolism - Microbulbifer harenosus CGMCC 1.13584
KEGG pathway mhau00620
Organism: Microbulbifer harenosus CGMCC 1.13584
Projected from a reference pathway through KEGG orthologs, so not all of it need apply to this organism.
Only part of this genome's gene assignments is listed here.
Class: Metabolism > Carbohydrate metabolism

[Reactions]
  Enzyme N6-(dihydrolipoyl)lysine <=> Enzyme N6-(lipoyl)lysine. Enzyme N6-(dihydrolipoyl)lysine + NAD+ <=> Enzyme N6-(lipoyl)lysine + NADH + H+ (R07618, EC 1.8.1.4). Catalysed by dihydrolipoyl dehydrogenase: lpdA (ACONUD_09065).
  Phosphoenolpyruvate => Pyruvate. ATP + Pyruvate <=> ADP + Phosphoenolpyruvate (R00200, EC 2.7.1.40). Catalysed by pyruvate kinase: pyk (ACONUD_00415), pyk (ACONUD_01495).
  Acetate <=> Acetyl adenylate. ATP + Acetate <=> Diphosphate + Acetyl adenylate (R00316, EC 6.2.1.1). Catalysed by acetyl-CoA synthetase: acs (ACONUD_01810), acs (ACONUD_14045).
  Acetyl adenylate <=> Acetyl-CoA. Acetyl adenylate + CoA <=> AMP + Acetyl-CoA (R00236, EC 6.2.1.1). Catalysed by acetyl-CoA synthetase: acs.
  Acetyl-CoA => Malonyl-CoA. ATP + Acetyl-CoA + HCO3- <=> ADP + Orthophosphate + Malonyl-CoA (R00742, EC 6.4.1.2). Catalysed by acetyl-CoA carboxylase, biotin carboxylase subunit: accC (ACONUD_18260).
  Phosphoenolpyruvate => Pyruvate. Nucleoside triphosphate + Pyruvate <=> NDP + Phosphoenolpyruvate (R02320, EC 2.7.1.40). Catalysed by pyruvate kinase: pyk.
